L-proline biosynthesis in Anthoscopus minutus

Class: Amino-acid biosynthesis. Proteins placed by automatic annotation (unreviewed entries).

Sub-pathway: L-glutamate 5-semialdehyde from L-glutamate
Step 2 of 2: glutamate-5-semialdehyde dehydrogenase (EC 1.2.1.41); glutamate 5-kinase (EC 2.7.2.11). Genes: Aldh18a1 (ANTMIN_R05211, A0A7L2EKU8)
  L-glutamate 5-semialdehyde + phosphate + NADP(+) = L-glutamyl 5-phosphate + NADPH + H(+) [RHEA:19541]
  L-glutamate + ATP = L-glutamyl 5-phosphate + ADP [RHEA:14877]

Sub-pathway: L-glutamate 5-semialdehyde from L-ornithine
Step 1 of 1: ornithine aminotransferase (EC 2.6.1.13). Genes: Oat (ANTMIN_R07269, A0A7L2EDR0)
  a 2-oxocarboxylate + L-ornithine = L-glutamate 5-semialdehyde + an L-alpha-amino acid [RHEA:13877]
  L-ornithine + 2-oxoglutarate = L-glutamate 5-semialdehyde + L-glutamate [RHEA:25160]

Sub-pathway: L-proline from L-glutamate 5-semialdehyde
Step 1 of 1: pyrroline-5-carboxylate reductase (EC 1.5.1.2). Genes: Pycr3 (ANTMIN_R06232, A0A7L2E329), Pycr2 (ANTMIN_R07255, A0A7L2E9B7)
  L-proline + NADP(+) = (S)-1-pyrroline-5-carboxylate + NADPH + 2 H(+) [RHEA:14109]
  L-proline + NAD(+) = (S)-1-pyrroline-5-carboxylate + NADH + 2 H(+) [RHEA:14105]
